Organism: Bursaphelenchus okinawaensis. Proteins placed by automatic annotation (unreviewed entries).

Sub-pathway: L-serine from 3-phospho-D-glycerate
Step 2 of 3: phosphoserine transaminase (EC 2.6.1.52). Genes: BOKJ2_LOCUS1598 (A0A811JUH0)
  O-phospho-L-serine + 2-oxoglutarate = 3-phosphooxypyruvate + L-glutamate [RHEA:14329]
  4-(phosphooxy)-L-threonine + 2-oxoglutarate = (R)-3-hydroxy-2-oxo-4-phosphooxybutanoate + L-glutamate [RHEA:16573]

Not placed at a step:
Other members. Genes: BOKJ2_LOCUS8513 (A0A811KXG5)

Pathway: L-serine biosynthesis (amino-acid biosynthesis) in Bursaphelenchus okinawaensis.
